Nicotinate and nicotinamide metabolism - Sediminibacterium planctonicum
KEGG pathway sedt00760
Organism: Sediminibacterium planctonicum (Prokaryotes > Bacteria > Bacteroidota > Sediminibacterium)
The steps and any description are KEGG's general ones. This genome's genes are matched to them by orthology.
Class: Metabolism > Metabolism of cofactors and vitamins

NAD biosynthesis, aspartate => quinolinate => NAD (module M00115, complete in this genome):
1) L-Aspartate => Iminoaspartate. L-Aspartate + Oxygen <=> Iminoaspartate + Hydrogen peroxide (R00481, EC 1.4.3.16). Catalysed by L-aspartate oxidase: TEGAF0_16340.
2) Iminoaspartate => Quinolinate. Quinolinate + 2 H2O + Orthophosphate <=> Iminoaspartate + Glycerone phosphate (R04292, EC 2.5.1.72). Catalysed by quinolinate synthase: nadA (TEGAF0_20340).
3) Quinolinate => Nicotinate D-ribonucleotide. Nicotinate D-ribonucleotide + Diphosphate + CO2 <=> Quinolinate + 5-Phospho-alpha-D-ribose 1-diphosphate (R03348, EC 2.4.2.19). Catalysed by nicotinate-nucleotide pyrophosphorylase (carboxylating): TEGAF0_15340.
4) Nicotinate D-ribonucleotide <=> Deamino-NAD+. ATP + Nicotinate D-ribonucleotide <=> Diphosphate + Deamino-NAD+ (R03005, EC 2.7.7.18). Catalysed by nicotinate-nucleotide adenylyltransferase: nadD (TEGAF0_20220).
5) Deamino-NAD+ => NAD+. ATP + Deamino-NAD+ + L-Glutamine + H2O <=> AMP + Diphosphate + NAD+ + L-Glutamate (R00257, EC 6.3.5.1). Catalysed by NAD+ synthase (glutamine-hydrolysing): TEGAF0_15430.

Further reactions:
Nicotinate D-ribonucleotide => Nicotinate D-ribonucleoside. Nicotinate D-ribonucleotide + H2O <=> Nicotinate D-ribonucleoside + Orthophosphate (R03346, EC 3.1.3.5). Catalysed by 5'-nucleotidase: TEGAF0_26870; 5'/3'-nucleotidase: surE (TEGAF0_11240).
Nicotinate D-ribonucleoside <=> Nicotinate. Nicotinate D-ribonucleoside + Orthophosphate <=> Nicotinate + alpha-D-Ribose 1-phosphate + H+ (R02295, EC 2.4.2.1). Catalysed by purine-nucleoside phosphorylase: TEGAF0_02390.
Nicotinamide D-ribonucleotide <=> NAD+. ATP + Nicotinamide D-ribonucleotide <=> Diphosphate + NAD+ (R00137, EC 2.7.7.18). Catalysed by nicotinate-nucleotide adenylyltransferase: nadD.
NAD+ => NADP+. ATP + NAD+ <=> ADP + NADP+ (R00104, EC 2.7.1.23). Catalysed by NAD+ kinase: nadK (TEGAF0_18270).
NAD+ <=> NADP+. NADPH + NAD+ + H+ <=> NADP+ + NADH + H+ (R13176, EC 7.1.1.1). Catalysed by proton-translocating NAD(P)+ transhydrogenase subunit alpha: pntAb (TEGAF0_11790), pntA (TEGAF0_11800); proton-translocating NAD(P)+ transhydrogenase subunit beta: pntB (TEGAF0_11780).
Nicotinamide D-ribonucleotide => Nicotinamide-beta-riboside. Nicotinamide D-ribonucleotide + H2O <=> Nicotinamide-beta-riboside + Orthophosphate (R02323, EC 3.1.3.5). Catalysed by 5'-nucleotidase: TEGAF0_26870; 5'/3'-nucleotidase: surE.
Nicotinamide-beta-riboside <=> Nicotinamide. Nicotinamide-beta-riboside + Orthophosphate <=> Nicotinamide + alpha-D-Ribose 1-phosphate (R02294, EC 2.4.2.1). Catalysed by purine-nucleoside phosphorylase: TEGAF0_02390.

Compounds on the reference map, across all species:
NAD+; NADP+; Pyruvate; Succinate; L-Aspartate; Glycerone phosphate; Fumarate; Nicotinamide; Propanoate; Succinate semialdehyde; Nicotinate; 4-Aminobutanoate; Nicotinamide D-ribonucleotide; Nicotine; Deamino-NAD+; 2,3-Dimethylmaleate; 6-Hydroxynicotinate; (S)-6-Hydroxynicotine; 2,5-Dihydroxypyridine; Nicotinate D-ribonucleotide; 6-Hydroxypseudooxynicotine; Maleic acid; Maleamate; Methylitaconate; 1-Methylnicotinamide; 2-Methyleneglutarate; (R)-6-Hydroxynicotine; 2,6-Dihydroxypyridine; Nicotinamide-beta-riboside; 2,3,6-Trihydroxypyridine; (2R,3S)-2,3-Dimethylmalate; Quinolinate; 6-Oxo-1,4,5,6-tetrahydronicotinate; Nicotinurate; Iminoaspartate; Nicotinate D-ribonucleoside; N1-Methyl-2-pyridone-5-carboxamide; N1-Methyl-4-pyridone-5-carboxamide; 1-Methylpyrrolinium; 2,6-Dihydroxynicotinate; 2,6-Dihydroxypseudooxynicotine; 4-Methylaminobutyrate; 2,6-Dihydroxy-N-methylmyosmine; Blue pigment; 2-Formylglutarate; (R)-Nicotine; (S)-2-(Hydroxymethyl)glutarate; N-Formylmaleamic acid; 4-Oxo-1-(3-pyridyl)-1-butanone; 3-Succinoylpyridine; 6-Hydroxy-3-succinoylpyridine; Pseudooxynicotine; 3,3'-Bipyridine-2,2',5,5',6,6'-hexol; 5-(N-Methyl-4,5-dihydro-1H-pyrrol-2-yl)pyridin-2-ol; N-Methylmyosmine

Modules complete in this genome:
NAD biosynthesis, aspartate => quinolinate => NAD (M00115)

Related pathways:
Citrate cycle (TCA cycle); Alanine, aspartate and glutamate metabolism; Tryptophan metabolism; Pyruvate metabolism; C5-Branched dibasic acid metabolism
